Carbohydrate-active enzymes of one genome, by CAZy family (locus or protein name [GenBank protein]).
Glycoside Hydrolases (GH) in 155 proteins; GlycosylTransferases (GT) in 432 proteins; Polysaccharide Lyases (PL) in 3 proteins; Carbohydrate Esterases (CE) in 3 proteins; Carbohydrate-Binding Modules (CBM) in 65 proteins

GH1 (10): CSTEINMANNI_LOCUS3116015 (fragment) [CAB1338896.1]; CSTEINMANNI_LOCUS3864029 [CAB1345190.1]; CSTEINMANNI_LOCUS3957442 (fragment) [CAB1346742.1]; CSTEINMANNI_LOCUS3957441 (fragment) [CAB1346741.1]; CSTEINMANNI_LOCUS3957444 (fragment) [CAB1346744.1]; CSTEINMANNI_LOCUS3957443 (fragment) [CAB1346743.1]; CSTEINMANNI_LOCUS1926311 (fragment) [CAB1328365.1]; CSTEINMANNI_LOCUS2290628 (fragment) [CAB1331761.1]; CSTEINMANNI_LOCUS509858 [CAB1316934.1]; CSTEINMANNI_LOCUS509857 [CAB1316933.1]
GH1+GH1 (1): CSTEINMANNI_LOCUS2897209 [CAB1337145.1]
GH2 (3): CSTEINMANNI_LOCUS2173715 (fragment) [CAB1330433.1]; CSTEINMANNI_LOCUS509803 [CAB1316879.1]; CSTEINMANNI_LOCUS4742690 [CAB1353091.1]
GH13 (11): CSTEINMANNI_LOCUS3333018 [CAB1340850.1]; CSTEINMANNI_LOCUS3864082 (fragment) [CAB1345243.1]; CSTEINMANNI_LOCUS2998948 [CAB1338432.1]; CSTEINMANNI_LOCUS4188071 (fragment) [CAB1348337.1]; CSTEINMANNI_LOCUS2411798 [CAB1332930.1]; CSTEINMANNI_LOCUS4187325 [CAB1347591.1]; CSTEINMANNI_LOCUS2412187 (fragment) [CAB1333319.1]; CSTEINMANNI_LOCUS509055 [CAB1316131.1]; CSTEINMANNI_LOCUS2412188 (fragment) [CAB1333320.1]; CSTEINMANNI_LOCUS641259 [CAB1317937.1]; CSTEINMANNI_LOCUS4563685 (fragment) [CAB1351898.1]
GH13+GH133 (3): CSTEINMANNI_LOCUS3332990 [CAB1340822.1]; CSTEINMANNI_LOCUS641005 [CAB1317683.1]; CSTEINMANNI_LOCUS1636893 [CAB1326002.1]
GH18 (7): CSTEINMANNI_LOCUS2772682 [CAB1336579.1]; CSTEINMANNI_LOCUS3863938 (fragment) [CAB1345099.1]; CSTEINMANNI_LOCUS3863937 (fragment) [CAB1345098.1]; CSTEINMANNI_LOCUS353218 (fragment) [CAB1315311.1]; CSTEINMANNI_LOCUS1409764 (fragment) [CAB1324745.1]; CSTEINMANNI_LOCUS4886604 (fragment) [CAB1354036.1]; CSTEINMANNI_LOCUS353212 (fragment) [CAB1315305.1]
GH18+CBM14 (3): CSTEINMANNI_LOCUS2772568 [CAB1336465.1]; CSTEINMANNI_LOCUS2048882 [CAB1329845.1]; CSTEINMANNI_LOCUS353219 [CAB1315312.1]
GH18+CBM14+GH18+CBM14 (1): CSTEINMANNI_LOCUS4886613 [CAB1354045.1]
GH20 (4): CSTEINMANNI_LOCUS2998682 (fragment) [CAB1338166.1]; CSTEINMANNI_LOCUS758403 [CAB1318818.1]; CSTEINMANNI_LOCUS2411211 [CAB1332343.1]; CSTEINMANNI_LOCUS1270722 (fragment) [CAB1322528.1]
GH22 (1): CSTEINMANNI_LOCUS758637 [CAB1319052.1]
GH23 (6): CSTEINMANNI_LOCUS2660699 (fragment) [CAB1335092.1]; CSTEINMANNI_LOCUS3751421 (fragment) [CAB1344698.1]; CSTEINMANNI_LOCUS3751423 (fragment) [CAB1344700.1]; CSTEINMANNI_LOCUS3751422 [CAB1344699.1]; CSTEINMANNI_LOCUS3751420 (fragment) [CAB1344697.1]; CSTEINMANNI_LOCUS2897049 [CAB1336985.1]
GH27 (4): CSTEINMANNI_LOCUS3550725 [CAB1342998.1]; CSTEINMANNI_LOCUS2897511 [CAB1337447.1]; CSTEINMANNI_LOCUS1535320 (fragment) [CAB1325628.1]; CSTEINMANNI_LOCUS2529152 [CAB1333680.1]
GH29 (6): CSTEINMANNI_LOCUS1015453 (fragment) [CAB1320330.1]; CSTEINMANNI_LOCUS1015452 [CAB1320329.1]; CSTEINMANNI_LOCUS1015461 [CAB1320338.1]; CSTEINMANNI_LOCUS2174568 [CAB1331286.1]; CSTEINMANNI_LOCUS1015462 [CAB1320339.1]; CSTEINMANNI_LOCUS2174551 (fragment) [CAB1331269.1]
GH31 (14): CSTEINMANNI_LOCUS3427247 (fragment) [CAB1342332.1]; CSTEINMANNI_LOCUS3750875 (fragment) [CAB1344152.1]; CSTEINMANNI_LOCUS3427250 [CAB1342335.1]; CSTEINMANNI_LOCUS1534742 (fragment) [CAB1325050.1]; CSTEINMANNI_LOCUS2897600 [CAB1337536.1]; CSTEINMANNI_LOCUS1271838 (fragment) [CAB1323644.1]; CSTEINMANNI_LOCUS2411835 [CAB1332967.1]; CSTEINMANNI_LOCUS4300901 (fragment) [CAB1349290.1]; CSTEINMANNI_LOCUS4886544 (fragment) [CAB1353976.1]; CSTEINMANNI_LOCUS891048 (fragment) [CAB1320274.1]; CSTEINMANNI_LOCUS4187975 (fragment) [CAB1348241.1]; CSTEINMANNI_LOCUS509022 [CAB1316098.1]; CSTEINMANNI_LOCUS4300900 [CAB1349289.1]; CSTEINMANNI_LOCUS353140 [CAB1315233.1]
GH33 (5): CSTEINMANNI_LOCUS4563122 [CAB1351335.1]; CSTEINMANNI_LOCUS2411883 [CAB1333015.1]; CSTEINMANNI_LOCUS1016227 [CAB1321104.1]; CSTEINMANNI_LOCUS508934 [CAB1316010.1]; CSTEINMANNI_LOCUS4188021 (fragment) [CAB1348287.1]
GH35 (6): CSTEINMANNI_LOCUS3957533 [CAB1346833.1]; CSTEINMANNI_LOCUS4187771 [CAB1348037.1]; CSTEINMANNI_LOCUS1765511 (fragment) [CAB1328148.1]; CSTEINMANNI_LOCUS4300709 [CAB1349098.1]; CSTEINMANNI_LOCUS4300710 (fragment) [CAB1349099.1]; CSTEINMANNI_LOCUS509518 (fragment) [CAB1316594.1]
GH37 (1): CSTEINMANNI_LOCUS4300985 (fragment) [CAB1349374.1]
GH38 (8): CSTEINMANNI_LOCUS3751159 (fragment) [CAB1344436.1]; CSTEINMANNI_LOCUS2290619 (fragment) [CAB1331752.1]; CSTEINMANNI_LOCUS1271150 (fragment) [CAB1322956.1]; CSTEINMANNI_LOCUS757644 (fragment) [CAB1318059.1]; CSTEINMANNI_LOCUS757643 (fragment) [CAB1318058.1]; CSTEINMANNI_LOCUS212399 [CAB1313664.1]; CSTEINMANNI_LOCUS4741742 [CAB1352143.1]; CSTEINMANNI_LOCUS4563641 [CAB1351854.1]
GH39 (2): CSTEINMANNI_LOCUS890697 (fragment) [CAB1319923.1]; CSTEINMANNI_LOCUS1150772 (fragment) [CAB1322122.1]
GH47 (17): CSTEINMANNI_LOCUS3550520 (fragment) [CAB1342793.1]; CSTEINMANNI_LOCUS3226783 (fragment) [CAB1340325.1]; CSTEINMANNI_LOCUS4885954 [CAB1353386.1]; CSTEINMANNI_LOCUS2528999 (fragment) [CAB1333527.1]; CSTEINMANNI_LOCUS2048717 [CAB1329680.1]; CSTEINMANNI_LOCUS2411521 [CAB1332653.1]; CSTEINMANNI_LOCUS4562613 [CAB1350826.1]; CSTEINMANNI_LOCUS1409291 [CAB1324272.1]; CSTEINMANNI_LOCUS3958002 (fragment) [CAB1347302.1]; CSTEINMANNI_LOCUS2411512 [CAB1332644.1]; CSTEINMANNI_LOCUS758218 [CAB1318633.1]; CSTEINMANNI_LOCUS890340 [CAB1319566.1]; CSTEINMANNI_LOCUS758236 [CAB1318651.1]; CSTEINMANNI_LOCUS352551 [CAB1314644.1]; CSTEINMANNI_LOCUS1926811 (fragment) [CAB1328865.1]; CSTEINMANNI_LOCUS1150377 [CAB1321727.1]; CSTEINMANNI_LOCUS2290268 [CAB1331401.1]
GH56 (16): CSTEINMANNI_LOCUS2772392 (fragment) [CAB1336289.1]; CSTEINMANNI_LOCUS2772377 [CAB1336274.1]; CSTEINMANNI_LOCUS3956487 [CAB1345787.1]; CSTEINMANNI_LOCUS2290463 [CAB1331596.1]; CSTEINMANNI_LOCUS352570 [CAB1314663.1]; CSTEINMANNI_LOCUS4885995 (fragment) [CAB1353427.1]; CSTEINMANNI_LOCUS1271682 [CAB1323488.1]; CSTEINMANNI_LOCUS4886719 [CAB1354151.1]; CSTEINMANNI_LOCUS2290462 [CAB1331595.1]; CSTEINMANNI_LOCUS1271681 [CAB1323487.1]; CSTEINMANNI_LOCUS2048482 [CAB1329445.1]; CSTEINMANNI_LOCUS2048494 [CAB1329457.1]; CSTEINMANNI_LOCUS353316 [CAB1315409.1]; CSTEINMANNI_LOCUS1271683 [CAB1323489.1]; CSTEINMANNI_LOCUS4885994 [CAB1353426.1]; CSTEINMANNI_LOCUS2290461 (fragment) [CAB1331594.1]
GH59 (2): CSTEINMANNI_LOCUS2661093 (fragment) [CAB1335486.1]; CSTEINMANNI_LOCUS2174403 (fragment) [CAB1331121.1]
GH63 (1): CSTEINMANNI_LOCUS1765602 [CAB1328239.1]
GH65 (1): CSTEINMANNI_LOCUS1270789 (fragment) [CAB1322595.1]
GH79 (4): CSTEINMANNI_LOCUS2999006 (fragment) [CAB1338490.1]; CSTEINMANNI_LOCUS1230 (fragment) [CAB1312887.1]; CSTEINMANNI_LOCUS757893 (fragment) [CAB1318308.1]; CSTEINMANNI_LOCUS4742529 (fragment) [CAB1352930.1]
GH84 (3): CSTEINMANNI_LOCUS3751111 [CAB1344388.1]; CSTEINMANNI_LOCUS3649796 [CAB1343372.1]; CSTEINMANNI_LOCUS4563158 (fragment) [CAB1351371.1]
GH84+GT7 (1): CSTEINMANNI_LOCUS755 [CAB1312412.1]
GH85 (1): CSTEINMANNI_LOCUS4411314 (fragment) [CAB1350212.1]
GH89 (2): CSTEINMANNI_LOCUS2998359 (fragment) [CAB1337843.1]; CSTEINMANNI_LOCUS500 [CAB1312157.1]
GH99 (5): CSTEINMANNI_LOCUS4562702 [CAB1350915.1]; CSTEINMANNI_LOCUS1015889 [CAB1320766.1]; CSTEINMANNI_LOCUS2529038 (fragment) [CAB1333566.1]; CSTEINMANNI_LOCUS2529039 (fragment) [CAB1333567.1]; CSTEINMANNI_LOCUS2174636 [CAB1331354.1]
GH116 (1): CSTEINMANNI_LOCUS3864222 (fragment) [CAB1345383.1]
GH116+GH116 (1): CSTEINMANNI_LOCUS3864223 (fragment) [CAB1345384.1]
GH133 (1): CSTEINMANNI_LOCUS3956698 (fragment) [CAB1345998.1]
GT1 (29): CSTEINMANNI_LOCUS3864139 [CAB1345300.1]; CSTEINMANNI_LOCUS2772454 (fragment) [CAB1336351.1]; CSTEINMANNI_LOCUS2772098 (fragment) [CAB1335995.1]; CSTEINMANNI_LOCUS3116585 (fragment) [CAB1339466.1]; CSTEINMANNI_LOCUS3863959 (fragment) [CAB1345120.1]; CSTEINMANNI_LOCUS2772751 (fragment) [CAB1336648.1]; CSTEINMANNI_LOCUS3333006 (fragment) [CAB1340838.1]; CSTEINMANNI_LOCUS3864140 (fragment) [CAB1345301.1]; CSTEINMANNI_LOCUS3332858 (fragment) [CAB1340690.1]; CSTEINMANNI_LOCUS2772453 (fragment) [CAB1336350.1]; CSTEINMANNI_LOCUS2772752 (fragment) [CAB1336649.1]; CSTEINMANNI_LOCUS2897297 (fragment) [CAB1337233.1]; CSTEINMANNI_LOCUS3957195 [CAB1346495.1]; CSTEINMANNI_LOCUS1535107 (fragment) [CAB1325415.1]; CSTEINMANNI_LOCUS3957360 [CAB1346660.1]; CSTEINMANNI_LOCUS2048786 (fragment) [CAB1329749.1]; CSTEINMANNI_LOCUS890680 (fragment) [CAB1319906.1]; CSTEINMANNI_LOCUS4411079 (fragment) [CAB1349977.1]; CSTEINMANNI_LOCUS641291 (fragment) [CAB1317969.1]; CSTEINMANNI_LOCUS1150367 [CAB1321717.1]; CSTEINMANNI_LOCUS4742264 (fragment) [CAB1352665.1]; CSTEINMANNI_LOCUS4410598 (fragment) [CAB1349496.1]; CSTEINMANNI_LOCUS2411326 (fragment) [CAB1332458.1]; CSTEINMANNI_LOCUS4742265 [CAB1352666.1]; CSTEINMANNI_LOCUS1270833 [CAB1322639.1]; CSTEINMANNI_LOCUS2290553 (fragment) [CAB1331686.1]; CSTEINMANNI_LOCUS4563568 [CAB1351781.1]; CSTEINMANNI_LOCUS509863 [CAB1316939.1]; CSTEINMANNI_LOCUS890290 [CAB1319516.1]
GT2 (13): CSTEINMANNI_LOCUS2999062 [CAB1338546.1]; CSTEINMANNI_LOCUS2529510 [CAB1334038.1]; CSTEINMANNI_LOCUS2772042 (fragment) [CAB1335939.1]; CSTEINMANNI_LOCUS96 (fragment) [CAB1311753.1]; CSTEINMANNI_LOCUS1280 [CAB1312937.1]; CSTEINMANNI_LOCUS509856 (fragment) [CAB1316932.1]; CSTEINMANNI_LOCUS2048684 [CAB1329647.1]; CSTEINMANNI_LOCUS4562896 [CAB1351109.1]; CSTEINMANNI_LOCUS212637 [CAB1313902.1]; CSTEINMANNI_LOCUS1271187 (fragment) [CAB1322993.1]; CSTEINMANNI_LOCUS2412156 (fragment) [CAB1333288.1]; CSTEINMANNI_LOCUS1016444 [CAB1321321.1]; CSTEINMANNI_LOCUS1271489 [CAB1323295.1]
GT3 (2): CSTEINMANNI_LOCUS2529272 (fragment) [CAB1333800.1]; CSTEINMANNI_LOCUS4411171 (fragment) [CAB1350069.1]
GT4 (9): CSTEINMANNI_LOCUS2530151 [CAB1334679.1]; CSTEINMANNI_LOCUS1926907 [CAB1328961.1]; CSTEINMANNI_LOCUS1765406 [CAB1328043.1]; CSTEINMANNI_LOCUS1926523 (fragment) [CAB1328577.1]; CSTEINMANNI_LOCUS3958036 [CAB1347336.1]; CSTEINMANNI_LOCUS1926524 (fragment) [CAB1328578.1]; CSTEINMANNI_LOCUS1926709 [CAB1328763.1]; CSTEINMANNI_LOCUS3957837 [CAB1347137.1]; CSTEINMANNI_LOCUS1150505 (fragment) [CAB1321855.1]
GT6 (10): CSTEINMANNI_LOCUS3426462 (fragment) [CAB1341547.1]; CSTEINMANNI_LOCUS3426460 [CAB1341545.1]; CSTEINMANNI_LOCUS3426470 (fragment) [CAB1341555.1]; CSTEINMANNI_LOCUS3956801 [CAB1346101.1]; CSTEINMANNI_LOCUS3956781 (fragment) [CAB1346081.1]; CSTEINMANNI_LOCUS4885982 [CAB1353414.1]; CSTEINMANNI_LOCUS2412125 (fragment) [CAB1333257.1]; CSTEINMANNI_LOCUS509844 (fragment) [CAB1316920.1]; CSTEINMANNI_LOCUS890190 (fragment) [CAB1319416.1]; CSTEINMANNI_LOCUS2412124 (fragment) [CAB1333256.1]
GT7 (21): CSTEINMANNI_LOCUS2772126 [CAB1336023.1]; CSTEINMANNI_LOCUS2772182 [CAB1336079.1]; CSTEINMANNI_LOCUS3649826 [CAB1343402.1]; CSTEINMANNI_LOCUS1535177 (fragment) [CAB1325485.1]; CSTEINMANNI_LOCUS1534693 [CAB1325001.1]; CSTEINMANNI_LOCUS778 [CAB1312435.1]; CSTEINMANNI_LOCUS2897389 [CAB1337325.1]; CSTEINMANNI_LOCUS1271319 (fragment) [CAB1323125.1]; CSTEINMANNI_LOCUS2291016 [CAB1332149.1]; CSTEINMANNI_LOCUS2411957 [CAB1333089.1]; CSTEINMANNI_LOCUS640843 (fragment) [CAB1317521.1]; CSTEINMANNI_LOCUS1637105 (fragment) [CAB1326214.1]; CSTEINMANNI_LOCUS4741727 (fragment) [CAB1352128.1]; CSTEINMANNI_LOCUS1150904 [CAB1322254.1]; CSTEINMANNI_LOCUS1271852 [CAB1323658.1]; CSTEINMANNI_LOCUS757680 (fragment) [CAB1318095.1]; CSTEINMANNI_LOCUS2048279 [CAB1329242.1]; CSTEINMANNI_LOCUS1150989 [CAB1322339.1]; CSTEINMANNI_LOCUS508910 [CAB1315986.1]; CSTEINMANNI_LOCUS2528948 [CAB1333476.1]; CSTEINMANNI_LOCUS1409050 [CAB1324031.1]
GT8 (16): CSTEINMANNI_LOCUS3333427 (fragment) [CAB1341259.1]; CSTEINMANNI_LOCUS3333428 (fragment) [CAB1341260.1]; CSTEINMANNI_LOCUS3957061 (fragment) [CAB1346361.1]; CSTEINMANNI_LOCUS3956596 [CAB1345896.1]; CSTEINMANNI_LOCUS3956994 [CAB1346294.1]; CSTEINMANNI_LOCUS1409533 (fragment) [CAB1324514.1]; CSTEINMANNI_LOCUS1270959 (fragment) [CAB1322765.1]; CSTEINMANNI_LOCUS4411148 (fragment) [CAB1350046.1]; CSTEINMANNI_LOCUS352763 (fragment) [CAB1314856.1]; CSTEINMANNI_LOCUS1765364 (fragment) [CAB1328001.1]; CSTEINMANNI_LOCUS4411149 (fragment) [CAB1350047.1]; CSTEINMANNI_LOCUS352634 [CAB1314727.1]; CSTEINMANNI_LOCUS212154 (fragment) [CAB1313419.1]; CSTEINMANNI_LOCUS4886038 [CAB1353470.1]; CSTEINMANNI_LOCUS4886175 (fragment) [CAB1353607.1]; CSTEINMANNI_LOCUS4886173 (fragment) [CAB1353605.1]
GT8+GT49 (1): CSTEINMANNI_LOCUS3116793 [CAB1339674.1]
GT10 (7): CSTEINMANNI_LOCUS2660425 [CAB1334818.1]; CSTEINMANNI_LOCUS3550828 [CAB1343101.1]; CSTEINMANNI_LOCUS2897537 [CAB1337473.1]; CSTEINMANNI_LOCUS2897758 [CAB1337694.1]; CSTEINMANNI_LOCUS1534636 [CAB1324944.1]; CSTEINMANNI_LOCUS2411279 (fragment) [CAB1332411.1]; CSTEINMANNI_LOCUS758603 [CAB1319018.1]
GT12 (5): CSTEINMANNI_LOCUS3426489 [CAB1341574.1]; CSTEINMANNI_LOCUS3426492 [CAB1341577.1]; CSTEINMANNI_LOCUS2049179 (fragment) [CAB1330142.1]; CSTEINMANNI_LOCUS352927 (fragment) [CAB1315020.1]; CSTEINMANNI_LOCUS4886331 [CAB1353763.1]
GT13 (5): CSTEINMANNI_LOCUS4562319 [CAB1350532.1]; CSTEINMANNI_LOCUS4562324 [CAB1350537.1]; CSTEINMANNI_LOCUS1408914 (fragment) [CAB1323895.1]; CSTEINMANNI_LOCUS2528924 [CAB1333452.1]; CSTEINMANNI_LOCUS2291123 [CAB1332256.1]
GT14 (12): CSTEINMANNI_LOCUS3751294 [CAB1344571.1]; CSTEINMANNI_LOCUS3751495 (fragment) [CAB1344772.1]; CSTEINMANNI_LOCUS3427017 [CAB1342102.1]; CSTEINMANNI_LOCUS3864492 (fragment) [CAB1345653.1]; CSTEINMANNI_LOCUS1270711 [CAB1322517.1]; CSTEINMANNI_LOCUS1151027 [CAB1322377.1]; CSTEINMANNI_LOCUS890980 [CAB1320206.1]; CSTEINMANNI_LOCUS4411401 (fragment) [CAB1350299.1]; CSTEINMANNI_LOCUS4411405 (fragment) [CAB1350303.1]; CSTEINMANNI_LOCUS353447 [CAB1315540.1]; CSTEINMANNI_LOCUS757638 [CAB1318053.1]; CSTEINMANNI_LOCUS4886834 [CAB1354266.1]
GT14+GT14 (1): CSTEINMANNI_LOCUS3751496 (fragment) [CAB1344773.1]
GT16 (3): CSTEINMANNI_LOCUS3226433 [CAB1339975.1]; CSTEINMANNI_LOCUS3226435 [CAB1339977.1]; CSTEINMANNI_LOCUS3550897 [CAB1343170.1]
GT17 (4): CSTEINMANNI_LOCUS3751137 [CAB1344414.1]; CSTEINMANNI_LOCUS3426390 [CAB1341475.1]; CSTEINMANNI_LOCUS3426415 [CAB1341500.1]; CSTEINMANNI_LOCUS3426389 [CAB1341474.1]
GT18 (7): CSTEINMANNI_LOCUS3426947 (fragment) [CAB1342032.1]; CSTEINMANNI_LOCUS3751638 (fragment) [CAB1344915.1]; CSTEINMANNI_LOCUS3751640 (fragment) [CAB1344917.1]; CSTEINMANNI_LOCUS3751637 (fragment) [CAB1344914.1]; CSTEINMANNI_LOCUS3426948 (fragment) [CAB1342033.1]; CSTEINMANNI_LOCUS615 (fragment) [CAB1312272.1]; CSTEINMANNI_LOCUS1765401 (fragment) [CAB1328038.1]
GT21 (3): CSTEINMANNI_LOCUS758739 (fragment) [CAB1319154.1]; CSTEINMANNI_LOCUS758740 (fragment) [CAB1319155.1]; CSTEINMANNI_LOCUS4741536 (fragment) [CAB1351937.1]
GT22 (3): CSTEINMANNI_LOCUS3116507 [CAB1339388.1]; CSTEINMANNI_LOCUS509892 (fragment) [CAB1316968.1]; CSTEINMANNI_LOCUS509893 (fragment) [CAB1316969.1]
GT23 (5): CSTEINMANNI_LOCUS3550803 [CAB1343076.1]; CSTEINMANNI_LOCUS2661105 [CAB1335498.1]; CSTEINMANNI_LOCUS3226343 (fragment) [CAB1339885.1]; CSTEINMANNI_LOCUS3226341 (fragment) [CAB1339883.1]; CSTEINMANNI_LOCUS2174492 [CAB1331210.1]

The entry described above is Coregonus sp. balchen (part 1 of 2).